EMBL GEMs Wolbachia pipientis wPpe: Purine and Pyrimidine Biosynthesis
Organism: Wolbachia pipientis wPpe
24 reactions and 20 genes.
The model file names no subsystems; reactions are grouped by the subsystem or pathway that their identifiers have in BiGG, VMH, KEGG or MetaCyc, so a group may be only a fragment of its pathway.

1. Phosphoribosylaminoimidazole carboxylase (mutase rxn) (AIRC3), EC 5.4.99.18
   5-amino-1-(5-phospho-D-ribosyl)imidazole-4-carboxylate ⇌ 5-phosphoribosyl-5-carboxyaminoimidazole  (cytosol)
   Genes: WP_070064541.1

2. Aspartate carbamoyltransferase (ASPCT), EC 2.1.3.2
   L-Aspartate + Carbamoyl phosphate → N-Carbamoyl-L-aspartate + H+ + Phosphate  (cytosol)
   Genes: WP_070064538.1

3. Dihydroorotase (DHORTS), EC 3.5.2.3
   (S)-Dihydroorotate + H2O ⇌ N-Carbamoyl-L-aspartate + H+  (cytosol)
   Genes: WP_070065159.1

4. CTP synthase (glutamine) (CTPS2), EC 6.3.4.2
   ATP + L-Glutamine + H2O + UTP → ADP + CTP + L-Glutamate + 2 H+ + Phosphate  (cytosol)
   Genes: WP_070064887.1

5. Dihydoorotic acid dehydrogenase (quinone8) (DHORD2)
   (S)-Dihydroorotate + Ubiquinone-8 → Orotate + Ubiquinol-8  (cytosol)

6. Orotate phosphoribosyltransferase (ORPT), EC 2.4.2.10
   Orotidine 5'-phosphate + Diphosphate ⇌ Orotate + 5-Phospho-alpha-D-ribose 1-diphosphate  (cytosol)
   Genes: WP_070065080.1

7. Glutamine phosphoribosyldiphosphate amidotransferase (GLUPRT), EC 2.4.2.14
   L-Glutamine + H2O + 5-Phospho-alpha-D-ribose 1-diphosphate → L-Glutamate + Diphosphate + 5-Phospho-beta-D-ribosylamine  (cytosol)
   Genes: WP_070064738.1

8. Phosphoribosylglycinamide synthase (PRAGSr), EC 6.3.4.13
   ATP + Glycine + 5-Phospho-beta-D-ribosylamine ⇌ ADP + N1-(5-Phospho-D-ribosyl)glycinamide + H+ + Phosphate  (cytosol)
   Genes: WP_070064735.1 or WP_070065241.1

9. Phosphoribosylglycinamide formyltransferase (GARFT), EC 2.1.2.2
   10-Formyltetrahydrofolate + N1-(5-Phospho-D-ribosyl)glycinamide ⇌ N2-Formyl-N1-(5-phospho-D-ribosyl)glycinamide + H+ + 5,6,7,8-Tetrahydrofolate  (cytosol)
   Genes: WP_070064652.1

10. Phosphoribosylformylglycinamidine synthase (PRFGS), EC 6.3.5.3
   ATP + N2-Formyl-N1-(5-phospho-D-ribosyl)glycinamide + L-Glutamine + H2O → ADP + 2-(Formamido)-N1-(5-phospho-D-ribosyl)acetamidine + L-Glutamate + H+ + Phosphate  (cytosol)
   Genes: WP_070064617.1 and WP_070065056.1

11. Phosphoribosylaminoimidazole synthase (PRAIS), EC 6.3.3.1
   ATP + 2-(Formamido)-N1-(5-phospho-D-ribosyl)acetamidine → ADP + 5-amino-1-(5-phospho-D-ribosyl)imidazole + 2 H+ + Phosphate  (cytosol)
   Genes: WP_070065241.1

12. Phosphoribosylaminoimidazole carboxylase (AIRC2), EC 6.3.4.18
   5-amino-1-(5-phospho-D-ribosyl)imidazole + ATP + Bicarbonate → 5-phosphoribosyl-5-carboxyaminoimidazole + ADP + H+ + Phosphate  (cytosol)
   Genes: WP_070064543.1

13. Phosphoribosylaminoimidazolecarboxamide formyltransferase (AICART), EC 2.1.2.3
   10-Formyltetrahydrofolate + 5-Amino-1-(5-Phospho-D-ribosyl)imidazole-4-carboxamide ⇌ 5-Formamido-1-(5-phospho-D-ribosyl)imidazole-4-carboxamide + 5,6,7,8-Tetrahydrofolate  (cytosol)
   Genes: WP_070064683.1

14. IMP cyclohydrolase (IMPC), EC 3.5.4.10
   H2O + IMP ⇌ 5-Formamido-1-(5-phospho-D-ribosyl)imidazole-4-carboxamide  (cytosol)
   Genes: WP_070064683.1

15. Orotidine-5'-phosphate decarboxylase (OMPDC), EC 4.1.1.23
   H+ + Orotidine 5'-phosphate → CO2 + UMP  (cytosol)
   Genes: WP_081326559.1

16. Phosphoribosylaminoimidazolesuccinocarboxamide synthase (PRASCSi), EC 6.3.2.6
   5-amino-1-(5-phospho-D-ribosyl)imidazole-4-carboxylate + L-Aspartate + ATP → (S)-2-[5-Amino-1-(5-phospho-D-ribosyl)imidazole-4-carboxamido]succinate + ADP + H+ + Phosphate  (cytosol)
   Genes: WP_070064620.1

17. Adenylosuccinate lyase (ADSL2r), EC 4.3.2.2
   (S)-2-[5-Amino-1-(5-phospho-D-ribosyl)imidazole-4-carboxamido]succinate ⇌ 5-Amino-1-(5-Phospho-D-ribosyl)imidazole-4-carboxamide + Fumarate  (cytosol)
   Genes: WP_070065011.1

18. Adenylsuccinate lyase (ADSL1r), EC 4.3.2.2
   N6-(1,2-Dicarboxyethyl)-AMP ⇌ AMP + Fumarate  (cytosol)
   Genes: WP_070065011.1

19. Adenylosuccinate synthase (ADSS), EC 6.3.4.4
   L-Aspartate + GTP + IMP → N6-(1,2-Dicarboxyethyl)-AMP + GDP + 2 H+ + Phosphate  (cytosol)
   Genes: WP_070064736.1

20. Guanylate kinase  GMPdATP (GK2), EC 2.7.4.8
   DATP + GMP ⇌ DADP + GDP  (cytosol)
   Genes: WP_070064629.1

21. GMP reductase (GMPR), EC 1.7.1.7
   GMP + 2 H+ + Nicotinamide adenine dinucleotide phosphate - reduced → IMP + Nicotinamide adenine dinucleotide phosphate + Ammonium  (cytosol)

22. IMP dehydrogenase (IMPD), EC 1.1.1.205
   H2O + IMP + Nicotinamide adenine dinucleotide → H+ + Nicotinamide adenine dinucleotide - reduced + Xanthosine 5'-phosphate  (cytosol)
   Genes: WP_070064799.1

23. GMP synthase (GMPS), EC 6.3.5.2
   ATP + Ammonium + Xanthosine 5'-phosphate → AMP + GMP + 2 H+ + Diphosphate  (cytosol)
   Genes: WP_070065298.1

24. GMP synthase (GMPS2), EC 6.3.5.2
   ATP + L-Glutamine + H2O + Xanthosine 5'-phosphate → AMP + L-Glutamate + GMP + 2 H+ + Diphosphate  (cytosol)
   Genes: WP_070065298.1

Genes: WP_070065011.1, WP_070064736.1, WP_070064683.1, WP_070064543.1, WP_070064541.1, WP_070064538.1, WP_070064887.1, WP_070065159.1, WP_070064652.1, WP_070064629.1, WP_070064738.1, WP_070065298.1, WP_070064799.1, WP_081326559.1, WP_070065080.1, WP_070064735.1, WP_070065241.1, WP_070064620.1, WP_070064617.1, WP_070065056.1